L-lysine biosynthesis via DAP pathway in Corynebacterium terpenotabidum Y-11

Class: Amino-acid biosynthesis. Proteins placed by automatic annotation (unreviewed entries).

Sub-pathway: (S)-tetrahydrodipicolinate from L-aspartate
Step 1 of 4: aspartate kinase (EC 2.7.2.4). Genes: A606_10605 (S4XJ28)
  L-aspartate + ATP = 4-phospho-L-aspartate + ADP [RHEA:23776]
Step 2 of 4: aspartate-semialdehyde dehydrogenase (EC 1.2.1.11). Genes: asd (A606_10600, S4XGQ1)
  L-aspartate 4-semialdehyde + phosphate + NADP(+) = 4-phospho-L-aspartate + NADPH + H(+) [RHEA:24284]
Step 3 of 4: 4-hydroxy-tetrahydrodipicolinate synthase (EC 4.3.3.7). Genes: dapA (A606_06535, S4XEH6)
  L-aspartate 4-semialdehyde + pyruvate = (2S,4S)-4-hydroxy-2,3,4,5-tetrahydrodipicolinate + H2O + H(+) [RHEA:34171]
Step 4 of 4: 4-hydroxy-tetrahydrodipicolinate reductase (EC 1.17.1.8). Genes: dapB (A606_06545, S4XEK2)
  (S)-2,3,4,5-tetrahydrodipicolinate + NADP(+) + H2O = (2S,4S)-4-hydroxy-2,3,4,5-tetrahydrodipicolinate + NADPH + H(+) [RHEA:35331]
  (S)-2,3,4,5-tetrahydrodipicolinate + NAD(+) + H2O = (2S,4S)-4-hydroxy-2,3,4,5-tetrahydrodipicolinate + NADH + H(+) [RHEA:35323]

Sub-pathway: LL-2,6-diaminopimelate from (S)-tetrahydrodipicolinate (succinylase route)
Step 1 of 3: 2,3,4,5-tetrahydropyridine-2,6-dicarboxylate N-succinyltransferase (EC 2.3.1.117). Genes: dapD (A606_07610, S4XF20)
  (S)-2,3,4,5-tetrahydrodipicolinate + succinyl-CoA + H2O = (S)-2-succinylamino-6-oxoheptanedioate + CoA [RHEA:17325]

Sub-pathway: DL-2,6-diaminopimelate from LL-2,6-diaminopimelate
Step 1 of 1: diaminopimelate epimerase (EC 5.1.1.7). Genes: dapF (A606_06420, S4XEF5)
  (2S,6S)-2,6-diaminopimelate = meso-2,6-diaminopimelate [RHEA:15393]

Sub-pathway: L-lysine from DL-2,6-diaminopimelate
Step 1 of 1: diaminopimelate decarboxylase (EC 4.1.1.20). Genes: lysA (A606_07455, S4XKM4)
  meso-2,6-diaminopimelate + H(+) = L-lysine + CO2 [RHEA:15101]
